RNA degradation - Polaribacter reichenbachii
KEGG pathway prn03018
Organism: Polaribacter reichenbachii (Prokaryotes > Bacteria > Bacteroidota > Polaribacter)
The steps and any description are KEGG's general ones. This genome's genes are matched to them by orthology.
Only part of this genome's gene assignments is listed here.
Class: Genetic Information Processing > Folding, sorting and degradation

Genes:
* BW723_15035: 6-phosphofructokinase [K00850; EC 2.7.1.11]
* BW723_02485: polyribonucleotide nucleotidyltransferase [K00962; EC 2.7.7.8]
* BW723_01425: phosphopyruvate hydratase [K01689; EC 4.2.1.11]
* BW723_02090: DNA helicase RecQ [K03654; EC 5.6.2.4]
* BW723_12940: ATP-dependent DNA helicase RecQ [K03654; EC 5.6.2.4]
* BW723_16450: DEAD/DEAH box helicase [K03654; EC 5.6.2.4]
* BW723_02365: chaperonin GroL [K04077; EC 5.6.1.7]
* BW723_13450: DEAD/DEAH box helicase [K05592; EC 5.6.2.7]
* BW723_05605: ATP-dependent RNA helicase RhlE [K11927; EC 5.6.2.7]
* BW723_07670: DEAD/DEAH box helicase [K11927; EC 5.6.2.7]
* BW723_17480: RNA helicase [K11927; EC 5.6.2.7]
* BW723_05055: ribonuclease R [K12573; EC 3.1.13.1]
* BW723_16385: polyphosphate kinase 2 [K22468; EC 2.7.4.34]
* BW723_16390: polyphosphate kinase 2 [K22468; EC 2.7.4.34]
